Cobalamin transport and metabolism - Niabella ginsenosidivorans
KEGG pathway nia04980
Organism: Niabella ginsenosidivorans (Prokaryotes > Bacteria > Bacteroidota > Niabella)
Derived from the reference map by orthology, which does not show that the pathway is active here.
Class: Organismal Systems > Digestive system

[Interactions and regulation (reference wiring, genes placed by orthology)]
  A8C56_15865 [MMAB] activates Cob(II)alamin by binding.

[Genes]
  A8C56_15865: ATP:cob(I)alamin adenosyltransferase [K00798; EC 2.5.1.17]
  A8C56_18510: methionine synthase [K00548; EC 2.1.1.13]
  A8C56_18515: 5-methyltetrahydrofolate--homocysteine methyltransferase [K00548; EC 2.1.1.13]
